Organism: Gelidibacter algens. Proteins placed by automatic annotation (unreviewed entries).

Sub-pathway: L-lysine from L-alpha-aminoadipate (fungal route)
Step 3 of 3: saccharopine dehydrogenase (NAD(+), L-lysine-forming) (EC 1.5.1.7). Genes: LX77_00614 (A0A1A7R6B8)
  L-saccharopine + NAD(+) + H2O = L-lysine + 2-oxoglutarate + NADH + H(+) [RHEA:12440]

Pathway: L-lysine biosynthesis via AAA pathway (amino-acid biosynthesis) in Gelidibacter algens.
